Tryptophan metabolism in Parabacteroides johnsonii CL02T12C29
Subsystem of AGORA2 Parabacteroides johnsonii CL02T12C29, a genome-scale metabolic model of Parabacteroides johnsonii CL02T12C29, version 2.01. It holds 15 reactions and 18 genes.
Reactions are grouped by the subsystem they have in other AGORA2 strains.

- 3-hydroxy-L-kynurenine + H+ -> 3-Hydroxykynurenamine + CO2 in the cytoplasm. 3-Hydroxykynurenamine Decarboxy-Lyase (EC 1.1.1.59), encoded by WP_008157496.1.
- 2-aminomuconate(2-) + H2O + H+ + NADPH -> 2-oxoadipate(2-) + NADP+ + Ammonium in the cytoplasm. 2-Aminomuconate Reductase (EC 1.5.1.-), encoded by WP_008152345.1.
- chorismate + L-glutamine -> anthranilate + L-glutamate + H+ + Pyruvate in the cytoplasm. anthranilate synthase (EC 4.1.3.27), encoded by 999419.3.3725_1.peg or 999419.3.3726_2.peg.
- anthranilate + 5-Phospho-alpha-D-ribose 1-diphosphate -> Diphosphate + N-(5-Phospho-D-ribosyl)anthranilate in the cytoplasm. anthranilate phosphoribosyltransferase (EC 2.4.2.18), encoded by 999419.3.3727_5.peg.
- N-(5-Phospho-D-ribosyl)anthranilate <-> 1-(2-Carboxyphenylamino)-1-deoxy-D-ribulose 5-phosphate in the cytoplasm. phosphoribosylanthranilate isomerase (EC 5.3.1.24), encoded by 999419.3.3729_6.peg.
- 1-(2-Carboxyphenylamino)-1-deoxy-D-ribulose 5-phosphate + H+ -> C-(3-Indolyl)-glycerol 3-phosphate + CO2 + H2O in the cytoplasm. indole-3-glycerol-phosphate synthase (EC 4.1.1.48), encoded by 999419.3.3728_9.peg.
- C-(3-Indolyl)-glycerol 3-phosphate + L-serine -> Glyceraldehyde 3-phosphate + H2O + L-tryptophan in the cytoplasm. tryptophan synthase (indoleglycerol phosphate) (EC 4.2.1.20), encoded by 999419.3.3724_11.peg or 999419.3.3730_10.peg.
- C-(3-Indolyl)-glycerol 3-phosphate <-> Glyceraldehyde 3-phosphate + Indole in the cytoplasm. (1S,2R)-1-C-(indol-3-yl)glycerol 3-phosphate (EC 4.2.1.20), encoded by HMPREF1077_RS18070 and HMPREF1077_RS18100.
- Indole + L-serine -> H2O + L-tryptophan in the cytoplasm. tryptophan synthase (indole) (EC 4.2.1.122, 4.2.1.20), encoded by HMPREF1077_RS18100 and HMPREF1077_RS18070.
- chorismate + Ammonium -> anthranilate + H2O + H+ + Pyruvate in the cytoplasm. anthranilate synthase 2 (EC 4.1.3.27), encoded by HMPREF1077_RS18080 and HMPREF1077_RS18075.
- 5-(beta-Formylethyl)-4,6-dihydroxypicolinate + H2O + NADP+ <-> 5-(beta-Carboxyethyl)-4,6-dihydroxypicolinate + 2 H+ + NADPH in the cytoplasm. 5-(2-Formylethyl)-4,6-dihydroxypicolinate: NADP+ Oxidoreductase, encoded by WP_008146330.1 or HMPREF1077_RS09200.
- 5-(beta-Formylethyl)-4,6-dihydroxypicolinate + H2O + NAD+ <-> 5-(beta-Carboxyethyl)-4,6-dihydroxypicolinate + 2 H+ + NADH in the cytoplasm. 5-(2-Formylethyl)-4,6-dihydroxypicolinate: NAD+ Oxidoreductase, encoded by WP_008146330.1 or HMPREF1077_RS09200.
- 3-hydroxyanthranilate <-> 2-Aminophenol + CO2 in the cytoplasm. 3-Hydroxyanthranilate carboxylyase, encoded by WP_008157496.1.
- 2 3-hydroxyanthranilate + 4 O2 -> Cinnavalininate + 2 Hydrogen peroxide + 4 H+ + 2 superoxide in the cytoplasm. Catalase (EC 1.11.1.6), encoded by WP_008157343.1 or HMPREF1077_RS13020.
- cis,cis-2-amino-3-(3-oxoprop-1-enyl)but-2-enedioate + H+ -> 2-aminomuconate 6-semialdehyde(1-) + CO2 in the cytoplasm. Picolinic Acid Decarboxylase (EC 4.1.1.45), encoded by WP_008147000.1.